# Elongator complex protein 1 (Elp1, UniProt Q8VHU4)

Organism: Rattus norvegicus

## Function
May act as a scaffold protein that may assemble active IKK-MAP3K14 complexes (IKKA, IKKB and MAP3K14/NIK).

## Regulation
[Mitogen-activated protein kinase kinase kinase 14:Mitogen-activated protein kinase kinase kinase 1] activates (+) [Dual specificity phosphatase 1:Inhibitor of nuclear factor kappa-B kinase subunit alpha:Elongator complex protein 1:Inhibitor of nuclear factor kappa-B kinase subunit beta:Inhibitor of nuclear factor kappa-B kinase]
[Dual specificity phosphatase 1:Inhibitor of nuclear factor kappa-B kinase subunit alpha:Elongator complex protein 1:Inhibitor of nuclear factor kappa-B kinase subunit beta:Inhibitor of nuclear factor kappa-B kinase] activates (+) [Nuclear factor NF-kappa-B p105 subunit:NF-kappa-B inhibitor alpha]